# Tp3g02000 targets

Organism: Thellungiella parvula
Source: PlantRegMap
Method: promoter scan with the factor's binding motif, no further support

Genes with the motif in their promoter (120):
Tp1g01360, Tp1g01380, Tp1g03490, Tp1g04300, Tp1g06860, Tp1g09370, Tp1g13170, Tp1g14150, Tp1g16960, Tp1g17000, Tp1g21640, Tp1g23230, Tp1g24130, Tp1g26250, Tp1g26920, Tp1g27770, Tp1g32320, Tp1g35610, Tp1g39330, Tp1g41780, Tp2g00110, Tp2g01230, Tp2g01800, Tp2g04040, Tp2g07010,
Tp2g07570, Tp2g08140, Tp2g12260, Tp2g16660, Tp2g16690, Tp2g16740, Tp2g18650, Tp2g20000, Tp2g20150, Tp2g20250, Tp2g22640, Tp2g25790, Tp3g00070, Tp3g01600, Tp3g04140, Tp3g06200, Tp3g10960, Tp3g12650, Tp3g14720, Tp3g15790, Tp3g16150, Tp3g17840, Tp3g31600, Tp3g32250, Tp3g33770,
Tp4g00270, Tp4g00650, Tp4g01680, Tp4g02480, Tp4g02520, Tp4g04690, Tp4g14220, Tp4g14870, Tp4g18880, Tp4g21010, Tp4g21260, Tp4g21330, Tp4g23810, Tp4g24120, Tp4g29310, Tp5g00270, Tp5g00920, Tp5g03210, Tp5g14780, Tp5g16270, Tp5g21700, Tp5g26520, Tp5g26970, Tp5g32860, Tp5g33220,
Tp5g34970, Tp6g05800, Tp6g07440, Tp6g08010, Tp6g09560, Tp6g15040, Tp6g15230, Tp6g17940, Tp6g18740, Tp6g24210, Tp6g25120, Tp6g25410, Tp6g25520, Tp6g27490, Tp6g29820, Tp6g30690, Tp6g31700, Tp6g34130, Tp6g34360, Tp6g35530, Tp6g36140, Tp6g37320, Tp6g39330, Tp7g00280, Tp7g01540,
Tp7g02380, Tp7g10210, Tp7g12330, Tp7g13330, Tp7g13420, Tp7g18350, Tp7g18360, Tp7g23220, Tp7g23640, Tp7g24760, Tp7g25900, Tp7g26850, Tp7g26950, Tp7g27770, Tp7g33990, Tp7g34180, Tp7g36310, Tp7g37020, Tp7g37450, Tp7g37460
